A KEGG organism pathway
Organism: Gemmobacter fulvus (Prokaryotes > Bacteria > Alphaproteobacteria > Gemmobacter)
The steps and any description are KEGG's general ones. This genome's genes are matched to them by orthology.

Reactions
- 2-Bromomaleylacetate => 2-Maleylacetate. 2-Bromomaleylacetate + NADH + H+ <=> 2-Maleylacetate + NAD+ + Bromide (R07781, EC 1.3.1.32). Catalysed by maleylacetate reductase: KM031_19180.
- 3-Fluorocatechol => 2-Fluoro-cis,cis-muconate. 3-Fluorocatechol + Oxygen <=> 2-Fluoro-cis,cis-muconate (R08114, EC 1.13.11.1). Catalysed by catechol 1,2-dioxygenase: KM031_17265.
- 4-Fluorocatechol => 3-Fluoro-cis,cis-muconate. 4-Fluorocatechol + Oxygen <=> 3-Fluoro-cis,cis-muconate (R08115, EC 1.13.11.1). Catalysed by catechol 1,2-dioxygenase: KM031_17265.
- 3-Fluoro-cis,cis-muconate <=> 4-Fluoromuconolactone (R08116, EC 5.5.1.1). Catalysed by muconate cycloisomerase: KM031_17270.

Other genes on the map
- KM031_19185: intradiol ring-cleavage dioxygenase [K04098; EC 1.13.11.37]

Name of this pathway: Fluorobenzoate degradation - Gemmobacter fulvus
KEGG pathway gfu00364
Class: Metabolism > Xenobiotics biodegradation and metabolism
